Pathway: Vancomycin resistance - Vibrio rotiferianus
KEGG pathway vro01502
Organism: Vibrio rotiferianus (Prokaryotes > Bacteria > other Gammaproteobacteria > Vibrio)
Derived from the reference map by orthology, which does not show that the pathway is active here.
Class: Human Diseases > Drug resistance: antimicrobial

Vancomycin (VCM) is a glycopeptide antibiotic agent that inhibits the synthesis of peptidolgycan in the production of bacterial cell walls. It is active in most Gram-positive bacteria and acts by binding to the D-Ala-D-Ala C-terminus of pentapeptide, thus blocking the addition of subunits to the peptidoglycan backbone. The resistance to VCM was first described among enterococci in the late 1980s in Europe. Subsequently, vancomycin-resistant enteococci (VRE) have been observed in many countries. The genes encoding resistance are carried on plasmids that can tranfer themselves from cell to cell and on tranponsons that can jump from plamids to the chromosome. Up to now, at least six resistance operon types are characterized, namely VanA, VanB, VanC, VanD, VanE and VanG. The VanA and VanB operons are detected on plasmids or in the chromosome, whereas the rest are found in the chromosome. In addition, Streptomyces, which is non-pathogenic, non-glycopeptide-producing actinomycete, also shows high-level resistance to VCM. In Streptomyces, novel genes (vanK and vanJ) are characterized with no counterparts found in the resistance clusters of pathogenic bacteria. The expression of vancomycin resistance pathway is induced by the VanS-VanR two component system, and D-Ala-D-Lac or D-Ala-D-Ser dipsipeptides are formed in place of D-Ala-D-Ala dipeptide. Thus, VCM cannot bind to pentadepsipeptide[D-Lac] or pentadepsipeptide[D-Ser]. The D-Ala-D-Lac variation shows high levels of resistance to VCM, especially in VanA type, wheras the D-Ala-D-Ser variation shows low levels of resistance. The modified pepidoglycan can interact with cross-linking enzymes (PBPs), thus cell wall is successfully formed.

Genes:
* BSZ04_08410: D-alanine--D-alanine ligase A [K01921; EC 6.3.2.4]
* BSZ04_18775: D-alanine--D-alanine ligase [K01921; EC 6.3.2.4]
* BSZ04_09685: alanine racemase [K01775; EC 5.1.1.1]
* murF (BSZ04_21205): UDP-N-acetylmuramoyl-tripeptide--D-alanyl-D-alanine ligase [K01929; EC 6.3.2.10]
* BSZ04_21200: phospho-N-acetylmuramoyl-pentapeptide-transferase [K01000; EC 2.7.8.13]
* BSZ04_21185: undecaprenyldiphospho-muramoylpentapeptide beta-N-acetylglucosaminyltransferase [K02563; EC 2.4.1.227]
